L-isoleucine biosynthesis in Waltera intestinalis

Class: Amino-acid biosynthesis. Proteins placed by automatic annotation (unreviewed entries).

Sub-pathway: 2-oxobutanoate from L-threonine
Step 1 of 1: threonine ammonia-lyase (EC 4.3.1.19). Genes: FYJ59_12805 (A0A6L5YMC4)
  L-threonine = 2-oxobutanoate + NH4(+) [RHEA:22108]

Sub-pathway: L-isoleucine from 2-oxobutanoate
Step 1 of 4: acetolactate synthase (EC 2.2.1.6). Genes: ilvB (FYJ59_02395, A0A6L5YHE3), ilvB (FYJ59_06120, A0A6L5YHS9), ilvN (FYJ59_06110, A0A6L5YI22), ilvN (FYJ59_06115, A0A6L5YIR3)
  2 pyruvate + H(+) = (2S)-2-acetolactate + CO2 [RHEA:25249]
Step 2 of 4: ketol-acid reductoisomerase (NADP(+)) (EC 1.1.1.86); ketol-acid reductoisomerase [NAD(P)(+)] (EC 1.1.1.383). Genes: ilvC (FYJ59_06105, A0A6L5YIS5)
  (2R)-2,3-dihydroxy-3-methylbutanoate + NADP(+) = (2S)-2-acetolactate + NADPH + H(+) [RHEA:22068]
  (2R,3R)-2,3-dihydroxy-3-methylpentanoate + NADP(+) = (S)-2-ethyl-2-hydroxy-3-oxobutanoate + NADPH + H(+) [RHEA:13493]
Step 3 of 4: dihydroxy-acid dehydratase (EC 4.2.1.9). Genes: ilvD (FYJ59_02390, A0A6L5YFM8)
  (2R,3R)-2,3-dihydroxy-3-methylpentanoate = (S)-3-methyl-2-oxopentanoate + H2O [RHEA:27694]
  (2R)-2,3-dihydroxy-3-methylbutanoate = 3-methyl-2-oxobutanoate + H2O [RHEA:24809]
Step 4 of 4: branched-chain-amino-acid transaminase (EC 2.6.1.42). Genes: FYJ59_08090 (A0A6L5YKL9)
  L-leucine + 2-oxoglutarate = 4-methyl-2-oxopentanoate + L-glutamate [RHEA:18321]
  L-valine + 2-oxoglutarate = 3-methyl-2-oxobutanoate + L-glutamate [RHEA:24813]
  L-isoleucine + 2-oxoglutarate = (S)-3-methyl-2-oxopentanoate + L-glutamate [RHEA:24801]
